# Bacterial chemotaxis - Comamonas endophytica
KEGG pathway cenp02030
Organism: Comamonas endophytica (Prokaryotes > Bacteria > Betaproteobacteria > Comamonas)
Genes are placed on KEGG's reference pathway by orthology. The organism may not use every step.
Class: Cellular Processes > Cell motility

## Interactions and regulation (reference wiring, genes placed by orthology)
* M9799_06580 [cheA] activates cheY/M9799_06585 [cheY] and M9799_06560 [cheB]/M9799_05240 [cheBR] by phosphorylation.
* M9799_06560 [cheB]/M9799_05240 [cheBR] activates and inhibits M9799_02530 [mcp] group (M9799_02530 [mcp], M9799_02540 [mcp], M9799_04880 [mcp], M9799_08210 [mcp], M9799_12775 [mcp], M9799_15315 [mcp], M9799_17650 [mcp], M9799_19085 [mcp]) and M9799_04425 [aer] by demethylation.
* M9799_04425 [aer] activates the complex of M9799_02535 [cheW]/M9799_06575 [cheW] + M9799_06580 [cheA].
* M9799_02530 [mcp] group activates the complex of M9799_02535 [cheW]/M9799_06575 [cheW] + M9799_06580 [cheA].
* cheY/M9799_06585 [cheY] acts indirectly on the complex of fliN + fliM + fliG.
* The complex of fliN + fliM + fliG acts indirectly on the complex of motA + motB.
* cheD activates M9799_02530 [mcp] group and M9799_04425 [aer].
* M9799_06570 [cheR]/M9799_05240 [cheBR] activates and inhibits M9799_02530 [mcp] group and M9799_04425 [aer] by methylation.
* M9799_06715 [cheZ] inhibits cheY/M9799_06585 [cheY] by dephosphorylation.
* fliN inhibits cheY/M9799_06585 [cheY] by dephosphorylation.

## Genes
* M9799_02530: methyl-accepting chemotaxis protein [K03406]
* M9799_02540: methyl-accepting chemotaxis protein [K03406]
* M9799_04880: methyl-accepting chemotaxis protein [K03406]
* M9799_08210: methyl-accepting chemotaxis protein [K03406]
* M9799_12775: methyl-accepting chemotaxis protein [K03406]
* M9799_15315: methyl-accepting chemotaxis protein [K03406]
* M9799_17650: methyl-accepting chemotaxis protein [K03406]
* M9799_19085: methyl-accepting chemotaxis protein [K03406]
* M9799_04425: methyl-accepting chemotaxis protein [K03776]
* M9799_06580: chemotaxis protein CheW [K03407; EC 2.7.13.3]
* M9799_02535: chemotaxis protein CheW [K03408]
* M9799_06575: chemotaxis protein CheW [K03408]
* M9799_06585: response regulator [K03413]
* cheY (M9799_06710): chemotaxis response regulator CheY [K03413]
* M9799_06715: protein phosphatase CheZ [K03414]
* M9799_06560: chemotaxis response regulator protein-glutamate methylesterase [K03412; EC 3.1.1.61, 3.5.1.44]
* M9799_05240: ATP-binding protein [K13924; EC 2.1.1.80, 3.1.1.61]
* cheD (M9799_06565): chemoreceptor glutamine deamidase CheD [K03411; EC 3.5.1.44]
* M9799_06570: methyltransferase domain-containing protein [K00575; EC 2.1.1.80]
* fliG (M9799_06660): flagellar motor switch protein FliG [K02410]
* fliM (M9799_06630): flagellar motor switch protein FliM [K02416]
* fliN (M9799_06625): flagellar motor switch protein FliN [K02417]
* motA (M9799_06700): flagellar motor stator protein MotA [K02556]
* motB (M9799_06705): flagellar motor protein MotB [K02557]
